Propanoate degradation in Actinomyces radicidentis

Class: Organic acid metabolism. Proteins placed by automatic annotation (unreviewed entries).

Member: aconitate hydratase (EC 4.2.1.3). Genes: acnA (AXF14_11445, A0A0X8JFU7)
  citrate = D-threo-isocitrate [RHEA:10336]
Member: 3-isopropylmalate dehydratase (EC 4.2.1.33). Genes: leuC (AXF14_12550, A0A0X8JGK8)
  (2R,3S)-3-isopropylmalate = (2S)-2-isopropylmalate [RHEA:32287]
